Iron-sulfur cluster biosynthesis in Achromobacter pestifer

Class: Cofactor biosynthesis. Proteins placed by automatic annotation (unreviewed entries).

Member: cysteine desulfurase (EC 2.8.1.7). Genes: iscS (LMG3431_02161, A0A6S6YVY9), iscS (FOC84_25770, A0A7D4I3M3)
  (sulfur carrier)-H + L-cysteine = (sulfur carrier)-SH + L-alanine [RHEA:43892]
